AGORA2 Eubacterium sp 3 1 31: Exchange/demand reaction
Organism: Eubacterium sp 3 1 31
112 reactions and 111 genes.

- ATP + H2O => ADP + H+ + phosphate in the cytosol. Demand for ATP, Cytosolic, no gene assigned.
- => DNA replication in the cytosol. DNA replication, encoded by unknown gene and HMPREF0984_RS10805 and HMPREF0984_RS05830 and HMPREF0984_RS05860 and (HMPREF0984_RS03925 or HMPREF0984_RS09085 or HMPREF0984_RS03510) and HMPREF0984_RS09140 and HMPREF0984_RS04705 and HMPREF0984_RS13070 and HMPREF0984_RS10800 and unknown gene and HMPREF0984_RS10840 and HMPREF0984_RS05630 and HMPREF0984_RS04770 and HMPREF0984_RS04765 and HMPREF0984_RS04700 and HMPREF0984_RS07500 and HMPREF0984_RS04940 and (HMPREF0984_RS02290 or HMPREF0984_RS05805) and HMPREF0984_RS09135 and HMPREF0984_RS10785 and HMPREF0984_RS10845 and unknown gene and (HMPREF0984_RS00095 or HMPREF0984_RS03905 or HMPREF0984_RS11425 or HMPREF0984_RS10600 or HMPREF0984_RS04500 or HMPREF0984_RS12880).
- => Protein biosynthesis in the cytosol. Protein biosynthesis, encoded by HMPREF0984_RS05680 and HMPREF0984_RS11445 and HMPREF0984_RS03730 and HMPREF0984_RS10350 and HMPREF0984_RS03600 and HMPREF0984_RS10455 and HMPREF0984_RS10360 and HMPREF0984_RS10365 and HMPREF0984_RS02345 and HMPREF0984_RS10440 and HMPREF0984_RS11430 and HMPREF0984_RS04515 and HMPREF0984_RS10425 and HMPREF0984_RS07440 and HMPREF0984_RS04580 and HMPREF0984_RS12095 and HMPREF0984_RS10480 and HMPREF0984_RS10540 and HMPREF0984_RS14340 and HMPREF0984_RS10445 and HMPREF0984_RS10405 and HMPREF0984_RS14110 and HMPREF0984_RS10430 and HMPREF0984_RS05455 and HMPREF0984_RS09115 and HMPREF0984_RS10270 and HMPREF0984_RS10395 and (HMPREF0984_RS12115 or HMPREF0984_RS04980) and HMPREF0984_RS14655 and unknown gene and HMPREF0984_RS09530 and HMPREF0984_RS10420 and HMPREF0984_RS10415 and HMPREF0984_RS11420 and HMPREF0984_RS05550 and HMPREF0984_RS10485 and HMPREF0984_RS06950 and HMPREF0984_RS13455 and HMPREF0984_RS09125 and HMPREF0984_RS10410 and HMPREF0984_RS10470 and HMPREF0984_RS04820 and HMPREF0984_RS10435 and HMPREF0984_RS05700 and HMPREF0984_RS09120 and HMPREF0984_RS06945 and HMPREF0984_RS13415 and HMPREF0984_RS05300 and HMPREF0984_RS06595 and HMPREF0984_RS14140 and unknown gene and HMPREF0984_RS10465 and HMPREF0984_RS05615 and unknown gene and HMPREF0984_RS10490 and HMPREF0984_RS03560 and HMPREF0984_RS10535 and HMPREF0984_RS10450 and HMPREF0984_RS10400 and HMPREF0984_RS09175 and unknown gene and HMPREF0984_RS10475 and HMPREF0984_RS05280 and HMPREF0984_RS10795 and HMPREF0984_RS05905 and HMPREF0984_RS05285 and HMPREF0984_RS14350 and HMPREF0984_RS10370 and HMPREF0984_RS03725 and HMPREF0984_RS14345 and HMPREF0984_RS05570 and HMPREF0984_RS10460 and HMPREF0984_RS05790 and HMPREF0984_RS14170 and HMPREF0984_RS10265 and HMPREF0984_RS05800 and HMPREF0984_RS05505.
- => RNA transcription in the cytosol. RNA transcription, encoded by HMPREF0984_RS04590 and unknown genes and HMPREF0984_RS05685 and HMPREF0984_RS07390 and HMPREF0984_RS10855 and HMPREF0984_RS14365 and HMPREF0984_RS04945 and HMPREF0984_RS14360 and unknown genes and HMPREF0984_RS10355 and HMPREF0984_RS07095.
Boundary reactions, cytosol, leaves the system: 4-Hydroxy-benzyl alcohol; 5-deoxyribose; Hydroquinone; Biotin.
Boundary reactions, cytosol, both ways: 4,5-dihydroxy-2,3-pentanedione; Produced biomass; Peptidoglycan polymer (n-1 subunits).
Boundary reactions, extracellular space, both ways: meso-2,6-Diaminoheptanedioate; Acetate; N-acetyl-D-glucosamine; Adenosylcobalamin; L-alanine; L-alanyl-L-aspartate; L-alanyl-L-glutamine; L-alanyl-L-glutamate; L-alanylglycine; L-alanyl-L-histidine; L-alanyl-L-leucine; L-alanyl-L-threonine; L-arabinose; Arbutin; L-arginine; Biotin; calcium(2+); Cob(I)alamin; Cob(II)alamin; Cadmium; cellobiose; L-cysteinylglycine; Chloride; Carbon dioxide; Co2+; chromate; Cu2+; Cytidine; laurate; Gemcitabine; 2,2-Difluorodeoxyuridine; Fe2+; Fe3+; Folate; Formate; D-Fructose; galactitol; D-Glucosamine; D-glucose; Glycyl-L-asparagine; Glycyl-L-aspartate; glycine betaine; Glycerol 3-phosphate; Gly-Cys; Glycyl-L-glutamine; Glycyl-L-glutamate; Glycylleucine; Glycyl-L-methionine; Glycylphenylalanine; Glycylproline; Glycyl-L-tyrosine; proton; Water; Hg2+; Hypoxanthine; L-isoleucine; potassium; D-lactate; L-leucine; Maltose; D-Mannose; D-Methionine; L-methionine; L-methionyl-L-alanine; L-methionine-R-sulfoxide; L-Methionine Sulfoxide; magnesium; Mn2+; D-Mannitol; Menaquinone 7; Sodium; Ammonium; NMN; Nitrate; O2; octadecanoate (n-C18:0); Ornithine; Lead; L-phenylalanine; Protoheme; hydrogenphosphate; (R)-Pantothenate; Phenylpropanoate; L-proline; Putrescine; Riboflavin; Salicin; D-glucitol; sulfate; Spermidine; Succinate; Sucrose; Taurine; Thiamin; Thymidine; Trehalose; L-tryptophan; tetradecanoate (n-C14:0); L-tyrosine; L-valine; Zinc.